Pentose phosphate pathway in Legionella oakridgensis ATCC 33761 = DSM 21215

Class: Carbohydrate degradation. Proteins placed by automatic annotation (unreviewed entries).

Sub-pathway: D-ribose 5-phosphate from D-ribulose 5-phosphate (non-oxidative stage)
Step 1 of 1: ribose-5-phosphate isomerase (EC 5.3.1.6). Genes: rpiA (Loa_00121, W0BAQ9)
  aldehydo-D-ribose 5-phosphate = D-ribulose 5-phosphate [RHEA:14657]

Sub-pathway: D-ribulose 5-phosphate from D-glucose 6-phosphate (oxidative stage)
Step 1 of 3: glucose-6-phosphate dehydrogenase (NADP(+)) (EC 1.1.1.49); glucose-6-phosphate dehydrogenase [NAD(P)(+)] (EC 1.1.1.363). Genes: zwf (Loa_01756, W0B9V9)
  D-glucose 6-phosphate + NADP(+) = 6-phospho-D-glucono-1,5-lactone + NADPH + H(+) [RHEA:15841]
Step 2 of 3: 6-phosphogluconolactonase (EC 3.1.1.31). Genes: pgl (Loa_01755, W0BFC2)
  6-phospho-D-glucono-1,5-lactone + H2O = 6-phospho-D-gluconate + H(+) [RHEA:12556]
